One subsystem of AGORA2 Escherichia coli Mt1B1, a genome-scale metabolic model of Escherichia coli Mt1B1, version 2.01: 7 reactions and 8 genes.

1. N-acetylglutamate synthase, EC 2.3.1.1
   Acetyl-CoA + L-glutamate -> N-acetyl-L-glutamate(2-) + CoA + H+  (cytosol)
   Genes: Escherichia_coli_Mt1B1__.RAST.CDS.1876

2. Acetylornithine deacetylase, reversible, EC 3.5.1.14, 3.5.1.16
   N(2)-acetyl-L-ornithine + H2O <-> Acetate + Ornithine  (cytosol)
   Genes: Escherichia_coli_Mt1B1__.RAST.CDS.469

3. ornithine carbamoyltransferase, EC 2.1.3.3
   Carbamoyl phosphate + Ornithine <-> L-citrulline + H+ + phosphate  (cytosol)
   Genes: Escherichia_coli_Mt1B1__.RAST.CDS.55 or Escherichia_coli_Mt1B1__.RAST.CDS.61

4. Ornithine Decarboxylase, EC 4.1.1.17
   H+ + Ornithine -> CO2 + Putrescine  (cytosol)
   Genes: Escherichia_coli_Mt1B1__.RAST.CDS.4137 or Escherichia_coli_Mt1B1__.RAST.CDS.1723

5. Spermidine Synthase, EC 2.5.1.16
   S-Adenosylmethioninamine + Putrescine -> 5-Methylthioadenosine + H+ + Spermidine  (cytosol)
   Genes: Escherichia_coli_Mt1B1__.RAST.CDS.4724

6. N-acetyl-g-glutamyl-phosphate reductase, EC 1.2.1.38
   2-acetamido-5-oxopentanoate + NADP+ + phosphate <-> N-acetyl-L-gamma-glutamyl phosphate(3-) + H+ + NADPH  (cytosol)
   Genes: Escherichia_coli_Mt1B1__.RAST.CDS.468

7. L-Glutamate 5-Semialdehyde Dehydratase (Spontaneous)
   L-Glutamate 5-semialdehyde -> 1-Pyrroline-5-carboxylate + H2O + H+  (cytosol)

Genes: Escherichia_coli_Mt1B1__.RAST.CDS.1876, Escherichia_coli_Mt1B1__.RAST.CDS.469, Escherichia_coli_Mt1B1__.RAST.CDS.468, Escherichia_coli_Mt1B1__.RAST.CDS.55, Escherichia_coli_Mt1B1__.RAST.CDS.61, Escherichia_coli_Mt1B1__.RAST.CDS.4137, Escherichia_coli_Mt1B1__.RAST.CDS.1723, Escherichia_coli_Mt1B1__.RAST.CDS.4724

Subsystem: Urea cycle